# Nucleotide excision repair - Methanomicrobium antiquum
KEGG pathway manq03420
Organism: Methanomicrobium antiquum (Prokaryotes > Archaea > Methanobacteriota > Methanomicrobium)
Projected from a reference pathway through KEGG orthologs, so not all of it need apply to this organism.
Class: Genetic Information Processing > Replication and repair

[Genes]
uvrA (L1994_05270): excinuclease ABC subunit UvrA [K03701]
uvrB (L1994_05260): excinuclease ABC subunit UvrB [K03702]
uvrC (L1994_05265): excinuclease ABC subunit UvrC [K03703]
L1994_06700: ATP-dependent DNA helicase [K10844; EC 5.6.2.3]
L1994_05445: DNA polymerase sliding clamp [K04802]
L1994_01470: ATP-dependent DNA ligase [K10747; EC 6.5.1.1, 6.5.1.6, 6.5.1.7]
